Fatty acids biosynthesis in Actinopolymorpha singaporensis DSM 22024

Genome GCF_900104745.1 (Actinomycetota); 11 of 15 orthologous groups present.

- AccB, Biotin carboxyl carrier protein (COG0511): BLU27_RS21570 (WP_092655508.1, 394 aa)
- FabD, Malonyl CoA-acyl carrier protein transacylase (COG0331; EC 2.3.1.39): BLU27_RS21570 (WP_092655508.1, 394 aa)
  holo-[ACP] + malonyl-CoA = malonyl-[ACP] + CoA
- FabH, 3-oxoacyl-[acyl-carrier-protein] synthase III (COG0332; EC 2.3.1.41;EC 2.3.1.180): BLU27_RS05735 (WP_092651239.1, 311 aa), BLU27_RS18335 (WP_157728646.1, 350 aa), BLU27_RS21575 (WP_241827559.1, 332 aa)
  a fatty acyl-[ACP] + malonyl-[ACP] + H(+) = a 3-oxoacyl-[ACP] + holo-[ACP] + CO2; malonyl-[ACP] + acetyl-CoA + H(+) = 3-oxobutanoyl-[ACP] + CO2 + CoA
- FabG, 3-oxoacyl-[acyl-carrier-protein] reductase (COG1028; EC 1.1.1.100): BLU27_RS01115 (WP_092656978.1, 259 aa), BLU27_RS01295 (WP_092649784.1, 265 aa), BLU27_RS01340 (WP_092649803.1, 677 aa), BLU27_RS01605 (WP_092649883.1, 257 aa), BLU27_RS01865 (WP_092649969.1, 251 aa), BLU27_RS02995 (WP_092650345.1, 288 aa), BLU27_RS03580 (WP_277869275.1, 264 aa), BLU27_RS03820 (WP_092650581.1, 257 aa), BLU27_RS04150 (WP_092650692.1, 268 aa), BLU27_RS07005 (WP_092651717.1, 265 aa), BLU27_RS08065 (WP_197681738.1, 311 aa), BLU27_RS08310 (WP_092652115.1, 255 aa), BLU27_RS08560 (WP_092652202.1, 300 aa), BLU27_RS09355 (WP_092652437.1, 259 aa), BLU27_RS11475 (WP_092653123.1, 269 aa), BLU27_RS12020 (WP_092653311.1, 267 aa), BLU27_RS12620 (WP_092653515.1, 266 aa), BLU27_RS12770 (WP_092653566.1, 255 aa), BLU27_RS12780 (WP_092653568.1, 267 aa), BLU27_RS14210 (WP_092654049.1, 250 aa), BLU27_RS16955 (WP_092654659.1, 235 aa), BLU27_RS17625 (WP_092654772.1, 268 aa), BLU27_RS19065 (WP_092655029.1, 251 aa), BLU27_RS20390 (WP_092655261.1, 255 aa), BLU27_RS21170 (WP_092655411.1, 275 aa), BLU27_RS21605 (WP_092655516.1, 268 aa), BLU27_RS23885 (WP_241827608.1, 287 aa), BLU27_RS24515 (WP_197681563.1, 234 aa), BLU27_RS24600 (WP_092655996.1, 252 aa), BLU27_RS25070 (WP_241827624.1, 546 aa), BLU27_RS28315 (WP_092656833.1, 264 aa), BLU27_RS30095 (WP_206744648.1, 258 aa)
  a (3R)-hydroxyacyl-[ACP] + NADP(+) = a 3-oxoacyl-[ACP] + NADPH + H(+)
- FabI, Enoyl-[acyl-carrier-protein] reductase (COG0623; EC 1.3.1.9): BLU27_RS24510 (WP_092655980.1, 256 aa)
  a 2,3-saturated acyl-[ACP] + NAD(+) = a (2E)-enoyl-[ACP] + NADH + H(+)
- FabB, 3-oxoacyl-[acyl-carrier-protein] synthase (COG0304; EC 2.3.1.41): BLU27_RS08090 (WP_092652037.1, 407 aa), BLU27_RS21585 (WP_092658002.1, 411 aa)
  a fatty acyl-[ACP] + malonyl-[ACP] + H(+) = a 3-oxoacyl-[ACP] + holo-[ACP] + CO2
- PaaJ, Acetyl-CoA acetyltransferase (COG0183; EC 2.3.1.9): BLU27_RS06255 (WP_092651466.1, 400 aa), BLU27_RS19605 (WP_092655128.1, 398 aa), BLU27_RS20455 (WP_092655273.1, 393 aa), BLU27_RS24630 (WP_092656002.1, 414 aa), BLU27_RS27005 (WP_092656423.1, 396 aa), BLU27_RS28555 (WP_241827696.1, 420 aa)
  2 acetyl-CoA = acetoacetyl-CoA + CoA
- FadB, 3-hydroxyacyl-CoA dehydrogenase (COG1250; EC 1.1.1.35): BLU27_RS06275 (WP_092651472.1, 719 aa), BLU27_RS06335 (WP_092651495.1, 521 aa), BLU27_RS18330 (WP_092654892.1, 394 aa), BLU27_RS19600 (WP_092655127.1, 706 aa), BLU27_RS27090 (WP_197681596.1, 289 aa)
  a (3S)-3-hydroxyacyl-CoA + NAD(+) = a 3-oxoacyl-CoA + NADH + H(+)
- CaiD, Enoyl-CoA hydratase/carnithine racemase (COG1024; EC 4.2.1.17;EC 4.2.1.149): BLU27_RS06275 (WP_092651472.1, 719 aa), BLU27_RS14295 (WP_092654077.1, 265 aa), BLU27_RS19600 (WP_092655127.1, 706 aa), BLU27_RS22065 (WP_092655589.1, 262 aa), BLU27_RS26345 (WP_092656272.1, 260 aa), BLU27_RS27960 (WP_092656723.1, 275 aa)
  (1) a 4-saturated-(3S)-3-hydroxyacyl-CoA = a (3E)-enoyl-CoA + H2O. (2) a (3S)-3-hydroxyacyl-CoA = a (2E)-enoyl-CoA + H2O; (R)-carnitinyl-CoA = crotonobetainyl-CoA + H2O
- CaiA, Acyl-CoA dehydrogenase (COG1960; EC 1.3.99.-): BLU27_RS02280 (WP_092650103.1, 388 aa), BLU27_RS06290 (WP_092651478.1, 387 aa), BLU27_RS06410 (WP_092651525.1, 629 aa), BLU27_RS14190 (WP_092654044.1, 388 aa), BLU27_RS14380 (WP_092654103.1, 383 aa), BLU27_RS14860 (WP_092654270.1, 389 aa), BLU27_RS14890 (WP_092654279.1, 639 aa), BLU27_RS19765 (WP_092655159.1, 559 aa), BLU27_RS20805 (WP_092655334.1, 392 aa)
- AcpP, Acyl carrier protein (COG0236): BLU27_RS21580 (WP_092655512.1, 81 aa)
Not found in this genome: AccA (COG0825), AccC (COG0439), AccD (COG0777), FabA (COG0764)
